Organism: Chelonia mydas. Proteins placed by automatic annotation (unreviewed entries).

Sub-pathway: AMP from 3',5'-cyclic AMP
Step 1 of 1: 3',5'-cyclic-AMP phosphodiesterase (EC 3.1.4.53). Genes: UY3_18713 (M7AGM7), UY3_03304 (M7BNN5), UY3_01392 (M7BU76), UY3_10459 (M7BW89)
  3',5'-cyclic AMP + H2O = AMP + H(+) [RHEA:25277]

Not placed at a step:
Other members. Genes: UY3_13734 (M7AWM7), UY3_13600 (M7B1I2)

Pathway: 3',5'-cyclic AMP degradation (purine metabolism) in Chelonia mydas.
